DTTP biosynthesis in Actinacidiphila guanduensis

Class: Pyrimidine metabolism. Proteins placed by automatic annotation (unreviewed entries).

Member: thymidylate synthase (FAD) (EC 2.1.1.148). Genes: thyX (SAMN05216259_116127, A0A1H0PQ89)
  dUMP + (6R)-5,10-methylene-5,6,7,8-tetrahydrofolate + NADPH + H(+) = dTMP + (6S)-5,6,7,8-tetrahydrofolate + NADP(+) [RHEA:29043]
